Pathway: Fatty acid biosynthesis - Saccharomycodes ludwigii
KEGG pathway slud00061
Organism: Saccharomycodes ludwigii (Eukaryotes > Fungi > Ascomycetes > Saccharomycetes)
Derived from the reference map by orthology, which does not show that the pathway is active here.
Class: Metabolism > Lipid metabolism

## Fatty acid biosynthesis, elongation (module M00083, complete in this genome)
(1) Acetyl-[acyl-carrier protein] + Malonyl-[acyl-carrier protein] => Acetoacetyl-[acp]. Acetyl-[acyl-carrier protein] + Malonyl-[acyl-carrier protein] <=> Acetoacetyl-[acp] + CO2 + Acyl-carrier protein (R04355, EC 2.3.1.179, 2.3.1.86). Catalysed by fatty acid synthase subunit alpha, fungi type: SCDLUD_001146, SCDLUD_002874; 3-oxoacyl-[acyl-carrier-protein] synthase II: SCDLUD_000347.
(2) Acetoacetyl-[acp] <=> (3R)-3-Hydroxybutanoyl-[acyl-carrier protein]. (3R)-3-Hydroxybutanoyl-[acyl-carrier protein] + NADP+ <=> Acetoacetyl-[acp] + NADPH + H+ (R04533, EC 2.3.1.86). Catalysed by fatty acid synthase subunit alpha, fungi type: SCDLUD_001146, SCDLUD_002874.
(3) (3R)-3-Hydroxybutanoyl-[acyl-carrier protein] <=> But-2-enoyl-[acyl-carrier protein]. (3R)-3-Hydroxybutanoyl-[acyl-carrier protein] <=> But-2-enoyl-[acyl-carrier protein] + H2O (R04428, EC 2.3.1.86, 4.2.1.-). Catalysed by fatty acid synthase subunit beta, fungi type: SCDLUD_004286; 3-hydroxyacyl-thioester dehydratase, fungi type: SCDLUD_004652.
(4) But-2-enoyl-[acyl-carrier protein] <=> Butyryl-[acp]. Butyryl-[acp] + NADP+ <=> But-2-enoyl-[acyl-carrier protein] + NADPH + H+ (R04430, EC 2.3.1.86, 1.3.1.-). Catalysed by fatty acid synthase subunit beta, fungi type: SCDLUD_004286; mitochondrial enoyl-[acyl-carrier protein] reductase / trans-2-enoyl-CoA reductase: SCDLUD_002402.
(5) Butyryl-[acp] + Malonyl-[acyl-carrier protein] => 3-Oxohexanoyl-[acp]. Butyryl-[acp] + Malonyl-[acyl-carrier protein] <=> 3-Oxohexanoyl-[acp] + CO2 + Acyl-carrier protein (R04952, EC 2.3.1.179, 2.3.1.86). Catalysed by fatty acid synthase subunit alpha, fungi type: SCDLUD_001146, SCDLUD_002874; 3-oxoacyl-[acyl-carrier-protein] synthase II: SCDLUD_000347.
(6) 3-Oxohexanoyl-[acp] <=> (3R)-3-Hydroxyhexanoyl-[acyl-carrier protein]. (3R)-3-Hydroxyhexanoyl-[acyl-carrier protein] + NADP+ <=> 3-Oxohexanoyl-[acp] + NADPH + H+ (R04953, EC 2.3.1.86). Catalysed by fatty acid synthase subunit alpha, fungi type: SCDLUD_001146, SCDLUD_002874.
(7) (3R)-3-Hydroxyhexanoyl-[acyl-carrier protein] <=> trans-Hex-2-enoyl-[acp]. (3R)-3-Hydroxyhexanoyl-[acyl-carrier protein] <=> trans-Hex-2-enoyl-[acp] + H2O (R04954, EC 2.3.1.86, 4.2.1.-). Catalysed by fatty acid synthase subunit beta, fungi type: SCDLUD_004286; 3-hydroxyacyl-thioester dehydratase, fungi type: SCDLUD_004652.
(8) trans-Hex-2-enoyl-[acp] <=> Hexanoyl-[acp]. Hexanoyl-[acp] + NADP+ <=> trans-Hex-2-enoyl-[acp] + NADPH + H+ (R04956, EC 2.3.1.86, 1.3.1.-). Catalysed by fatty acid synthase subunit beta, fungi type: SCDLUD_004286; mitochondrial enoyl-[acyl-carrier protein] reductase / trans-2-enoyl-CoA reductase: SCDLUD_002402.
(9) Hexanoyl-[acp] + Malonyl-[acyl-carrier protein] => 3-Oxooctanoyl-[acp]. Hexanoyl-[acp] + Malonyl-[acyl-carrier protein] <=> 3-Oxooctanoyl-[acp] + CO2 + Acyl-carrier protein (R04957, EC 2.3.1.179, 2.3.1.86). Catalysed by fatty acid synthase subunit alpha, fungi type: SCDLUD_001146, SCDLUD_002874; 3-oxoacyl-[acyl-carrier-protein] synthase II: SCDLUD_000347.
(10) 3-Oxooctanoyl-[acp] <=> (3R)-3-Hydroxyoctanoyl-[acyl-carrier protein]. (3R)-3-Hydroxyoctanoyl-[acyl-carrier protein] + NADP+ <=> 3-Oxooctanoyl-[acp] + NADPH + H+ (R04536, EC 2.3.1.86). Catalysed by fatty acid synthase subunit alpha, fungi type: SCDLUD_001146, SCDLUD_002874.
(11) (3R)-3-Hydroxyoctanoyl-[acyl-carrier protein] <=> trans-Oct-2-enoyl-[acp]. (3R)-3-Hydroxyoctanoyl-[acyl-carrier protein] <=> trans-Oct-2-enoyl-[acp] + H2O (R04537, EC 2.3.1.86, 4.2.1.-). Catalysed by fatty acid synthase subunit beta, fungi type: SCDLUD_004286; 3-hydroxyacyl-thioester dehydratase, fungi type: SCDLUD_004652.
(12) trans-Oct-2-enoyl-[acp] <=> Octanoyl-[acp]. Octanoyl-[acp] + NADP+ <=> trans-Oct-2-enoyl-[acp] + NADPH + H+ (R04959, EC 2.3.1.86, 1.3.1.-). Catalysed by fatty acid synthase subunit beta, fungi type: SCDLUD_004286; mitochondrial enoyl-[acyl-carrier protein] reductase / trans-2-enoyl-CoA reductase: SCDLUD_002402.
(13) Octanoyl-[acp] + Malonyl-[acyl-carrier protein] => 3-Oxodecanoyl-[acp]. Octanoyl-[acp] + Malonyl-[acyl-carrier protein] <=> 3-Oxodecanoyl-[acp] + CO2 + Acyl-carrier protein (R04960, EC 2.3.1.179, 2.3.1.86). Catalysed by fatty acid synthase subunit alpha, fungi type: SCDLUD_001146, SCDLUD_002874; 3-oxoacyl-[acyl-carrier-protein] synthase II: SCDLUD_000347.
(14) 3-Oxodecanoyl-[acp] <=> (3R)-3-Hydroxydecanoyl-[acyl-carrier protein]. (3R)-3-Hydroxydecanoyl-[acyl-carrier protein] + NADP+ <=> 3-Oxodecanoyl-[acp] + NADPH (R04534, EC 2.3.1.86). Catalysed by fatty acid synthase subunit alpha, fungi type: SCDLUD_001146, SCDLUD_002874.
(15) (3R)-3-Hydroxydecanoyl-[acyl-carrier protein] <=> trans-Dec-2-enoyl-[acp]. (3R)-3-Hydroxydecanoyl-[acyl-carrier protein] <=> trans-Dec-2-enoyl-[acp] + H2O (R04535, EC 2.3.1.86, 4.2.1.-). Catalysed by fatty acid synthase subunit beta, fungi type: SCDLUD_004286; 3-hydroxyacyl-thioester dehydratase, fungi type: SCDLUD_004652.
(16) trans-Dec-2-enoyl-[acp] <=> Decanoyl-[acp]. Decanoyl-[acp] + NADP+ <=> trans-Dec-2-enoyl-[acp] + NADPH + H+ (R04962, EC 2.3.1.86, 1.3.1.-). Catalysed by fatty acid synthase subunit beta, fungi type: SCDLUD_004286; mitochondrial enoyl-[acyl-carrier protein] reductase / trans-2-enoyl-CoA reductase: SCDLUD_002402.
(17) Decanoyl-[acp] + Malonyl-[acyl-carrier protein] => 3-Oxododecanoyl-[acp]. Decanoyl-[acp] + Malonyl-[acyl-carrier protein] <=> 3-Oxododecanoyl-[acp] + CO2 + Acyl-carrier protein (R04963, EC 2.3.1.179, 2.3.1.86). Catalysed by fatty acid synthase subunit alpha, fungi type: SCDLUD_001146, SCDLUD_002874; 3-oxoacyl-[acyl-carrier-protein] synthase II: SCDLUD_000347.
(18) 3-Oxododecanoyl-[acp] <=> (3R)-3-Hydroxydodecanoyl-[acyl-carrier protein]. (3R)-3-Hydroxydodecanoyl-[acyl-carrier protein] + NADP+ <=> 3-Oxododecanoyl-[acp] + NADPH + H+ (R04964, EC 2.3.1.86). Catalysed by fatty acid synthase subunit alpha, fungi type: SCDLUD_001146, SCDLUD_002874.
(19) (3R)-3-Hydroxydodecanoyl-[acyl-carrier protein] <=> trans-Dodec-2-enoyl-[acp]. (3R)-3-Hydroxydodecanoyl-[acyl-carrier protein] <=> trans-Dodec-2-enoyl-[acp] + H2O (R04965, EC 2.3.1.86, 4.2.1.-). Catalysed by fatty acid synthase subunit beta, fungi type: SCDLUD_004286; 3-hydroxyacyl-thioester dehydratase, fungi type: SCDLUD_004652.
(20) trans-Dodec-2-enoyl-[acp] <=> Dodecanoyl-[acyl-carrier protein]. Dodecanoyl-[acyl-carrier protein] + NADP+ <=> trans-Dodec-2-enoyl-[acp] + NADPH + H+ (R04725, EC 2.3.1.86, 1.3.1.-). Catalysed by fatty acid synthase subunit beta, fungi type: SCDLUD_004286; mitochondrial enoyl-[acyl-carrier protein] reductase / trans-2-enoyl-CoA reductase: SCDLUD_002402.
(21) Dodecanoyl-[acyl-carrier protein] + Malonyl-[acyl-carrier protein] => 3-Oxotetradecanoyl-[acp]. Dodecanoyl-[acyl-carrier protein] + Malonyl-[acyl-carrier protein] <=> 3-Oxotetradecanoyl-[acp] + CO2 + Acyl-carrier protein (R04726, EC 2.3.1.179, 2.3.1.86). Catalysed by fatty acid synthase subunit alpha, fungi type: SCDLUD_001146, SCDLUD_002874; 3-oxoacyl-[acyl-carrier-protein] synthase II: SCDLUD_000347.
(22) 3-Oxotetradecanoyl-[acp] <=> (3R)-3-Hydroxytetradecanoyl-[acyl-carrier protein]. (3R)-3-Hydroxytetradecanoyl-[acyl-carrier protein] + NADP+ <=> 3-Oxotetradecanoyl-[acp] + NADPH + H+ (R04566, EC 2.3.1.86). Catalysed by fatty acid synthase subunit alpha, fungi type: SCDLUD_001146, SCDLUD_002874.
(23) (3R)-3-Hydroxytetradecanoyl-[acyl-carrier protein] <=> trans-Tetradec-2-enoyl-[acp]. (3R)-3-Hydroxytetradecanoyl-[acyl-carrier protein] <=> trans-Tetradec-2-enoyl-[acp] + H2O (R04568, EC 2.3.1.86, 4.2.1.-). Catalysed by fatty acid synthase subunit beta, fungi type: SCDLUD_004286; 3-hydroxyacyl-thioester dehydratase, fungi type: SCDLUD_004652.
(24) trans-Tetradec-2-enoyl-[acp] <=> Tetradecanoyl-[acp]. Tetradecanoyl-[acp] + NADP+ <=> trans-Tetradec-2-enoyl-[acp] + NADPH + H+ (R04967, EC 2.3.1.86, 1.3.1.-). Catalysed by fatty acid synthase subunit beta, fungi type: SCDLUD_004286; mitochondrial enoyl-[acyl-carrier protein] reductase / trans-2-enoyl-CoA reductase: SCDLUD_002402.
(25) Tetradecanoyl-[acp] + Malonyl-[acyl-carrier protein] => 3-Oxohexadecanoyl-[acp]. Tetradecanoyl-[acp] + Malonyl-[acyl-carrier protein] <=> 3-Oxohexadecanoyl-[acp] + CO2 + Acyl-carrier protein (R04968, EC 2.3.1.179, 2.3.1.86). Catalysed by fatty acid synthase subunit alpha, fungi type: SCDLUD_001146, SCDLUD_002874; 3-oxoacyl-[acyl-carrier-protein] synthase II: SCDLUD_000347.
(26) 3-Oxohexadecanoyl-[acp] <=> (3R)-3-Hydroxypalmitoyl-[acyl-carrier protein]. (3R)-3-Hydroxypalmitoyl-[acyl-carrier protein] + NADP+ <=> 3-Oxohexadecanoyl-[acp] + NADPH + H+ (R04543, EC 2.3.1.86). Catalysed by fatty acid synthase subunit alpha, fungi type: SCDLUD_001146, SCDLUD_002874.
(27) (3R)-3-Hydroxypalmitoyl-[acyl-carrier protein] <=> trans-Hexadec-2-enoyl-[acp]. (3R)-3-Hydroxypalmitoyl-[acyl-carrier protein] <=> trans-Hexadec-2-enoyl-[acp] + H2O (R04544, EC 2.3.1.86, 4.2.1.-). Catalysed by fatty acid synthase subunit beta, fungi type: SCDLUD_004286; 3-hydroxyacyl-thioester dehydratase, fungi type: SCDLUD_004652.
(28) trans-Hexadec-2-enoyl-[acp] <=> Hexadecanoyl-[acp]. Hexadecanoyl-[acp] + NADP+ <=> trans-Hexadec-2-enoyl-[acp] + NADPH + H+ (R04970, EC 2.3.1.86, 1.3.1.-). Catalysed by fatty acid synthase subunit beta, fungi type: SCDLUD_004286; mitochondrial enoyl-[acyl-carrier protein] reductase / trans-2-enoyl-CoA reductase: SCDLUD_002402.

## Fatty acid biosynthesis, initiation (module M00082, complete in this genome)
(1) Acetyl-CoA <=> Malonyl-CoA. ATP + Acetyl-CoA + HCO3- <=> ADP + Orthophosphate + Malonyl-CoA (R00742, EC 6.4.1.2). Catalysed by acetyl-CoA carboxylase / biotin carboxylase 1: SCDLUD_001209.
(2) Malonyl-CoA => Malonyl-[acyl-carrier protein]. Malonyl-CoA + Acyl-carrier protein <=> CoA + Malonyl-[acyl-carrier protein] (R01626, EC 2.3.1.86). Catalysed by fatty acid synthase subunit beta, fungi type: SCDLUD_004286.
(3) From the substrate of step 1: Acetyl-CoA => Acetyl-[acyl-carrier protein]. Acetyl-CoA + Acyl-carrier protein <=> CoA + Acetyl-[acyl-carrier protein] (R01624, EC 2.3.1.86). Catalysed by fatty acid synthase subunit beta, fungi type: SCDLUD_004286.
(4) Acetyl-[acyl-carrier protein] + Malonyl-[acyl-carrier protein] => Acetoacetyl-[acp]. Reaction R04355 (SCDLUD_001146, SCDLUD_002874, SCDLUD_000347), as in step 1 of module M00083.

## Further reactions
  Hexadecanoic acid => Palmitoyl-CoA. ATP + Hexadecanoic acid + CoA <=> AMP + Palmitoyl-CoA + Diphosphate (R01280, EC 6.2.1.3). Catalysed by long-chain-fatty-acid---CoA ligase: SCDLUD_000733.
  Acyl-[acyl-carrier protein] + Malonyl-[acyl-carrier protein] => 3-Oxoacyl-[acyl-carrier protein]. Acyl-[acyl-carrier protein] + Malonyl-[acyl-carrier protein] <=> 3-Oxoacyl-[acyl-carrier protein] + CO2 + Acyl-carrier protein (R02768, EC 2.3.1.179). Catalysed by 3-oxoacyl-[acyl-carrier-protein] synthase II: SCDLUD_000347.
  (3R)-3-Hydroxyacyl-[acyl-carrier protein] <=> trans-2,3-Dehydroacyl-[acyl-carrier protein]. (3R)-3-Hydroxyacyl-[acyl-carrier protein] <=> trans-2,3-Dehydroacyl-[acyl-carrier protein] + H2O (R10208, EC 4.2.1.-). Catalysed by 3-hydroxyacyl-thioester dehydratase, fungi type: SCDLUD_004652.
  trans-2,3-Dehydroacyl-[acyl-carrier protein] <=> Acyl-[acyl-carrier protein]. Acyl-[acyl-carrier protein] + NADP+ <=> trans-2,3-Dehydroacyl-[acyl-carrier protein] + NADPH + H+ (R01404, EC 1.3.1.-). Catalysed by fatty acid synthase subunit beta, fungi type: SCDLUD_004286; mitochondrial enoyl-[acyl-carrier protein] reductase / trans-2-enoyl-CoA reductase: SCDLUD_002402.
  Hexadecanoyl-[acp] + Malonyl-[acyl-carrier protein] => 3-Oxostearoyl-[acp]. Hexadecanoyl-[acp] + Malonyl-[acyl-carrier protein] <=> 3-Oxostearoyl-[acp] + Acyl-carrier protein + CO2 (R07762, EC 2.3.1.179). Catalysed by 3-oxoacyl-[acyl-carrier-protein] synthase II: SCDLUD_000347.
  Hexadecanoyl-[acp] => Palmitoyl-CoA. Hexadecanoyl-[acp] + CoA <=> Palmitoyl-CoA + Acyl-carrier protein (R10700, EC 2.3.1.86). Catalysed by fatty acid synthase subunit beta, fungi type: SCDLUD_004286.
  Long-chain fatty acid => Long-chain acyl-CoA. ATP + Long-chain fatty acid + CoA <=> AMP + Diphosphate + Long-chain acyl-CoA (R00390, EC 6.2.1.3). Catalysed by long-chain-fatty-acid---CoA ligase: SCDLUD_000733.
  Malonyl-CoA + Acetyl-CoA => Long-chain acyl-CoA. Acetyl-CoA + n Malonyl-CoA + 2n NADPH + 4n H+ <=> Long-chain acyl-CoA + n CoA + n CO2 + 2n NADP+ + n H2O (R05190, EC 2.3.1.86). Catalysed by fatty acid synthase subunit alpha, fungi type: SCDLUD_001146, SCDLUD_002874; fatty acid synthase subunit beta, fungi type: SCDLUD_004286.

## Other genes on the map
  SCDLUD_004304: hypothetical protein [K03955]

## Compounds on the reference map, across all species
Acetyl-CoA; Malonyl-CoA; Palmitoyl-CoA; Acyl-[acyl-carrier protein]; Acyl-carrier protein; Hexadecanoic acid; Malonate; Long-chain fatty acid; 3-Oxoacyl-[acyl-carrier protein]; trans-2,3-Dehydroacyl-[acyl-carrier protein]; (9Z)-Octadecenoic acid; Oleoyl-[acyl-carrier protein]; Malonyl-[acyl-carrier protein]; (3R)-3-Hydroxyacyl-[acyl-carrier protein]; Octadecanoic acid; Decanoic acid; Dodecanoic acid; Long-chain acyl-CoA; Acetyl-[acyl-carrier protein]; Octadecanoyl-[acyl-carrier protein]; cis-Dec-3-enoyl-[acp]; But-2-enoyl-[acyl-carrier protein]; (3R)-3-Hydroxybutanoyl-[acyl-carrier protein]; (3R)-3-Hydroxydecanoyl-[acyl-carrier protein]; (3R)-3-Hydroxyoctanoyl-[acyl-carrier protein]; (3R)-3-Hydroxypalmitoyl-[acyl-carrier protein]; (3R)-3-Hydroxytetradecanoyl-[acyl-carrier protein]; Dodecanoyl-[acyl-carrier protein]; Acetoacetyl-[acp]; Butyryl-[acp]; 3-Oxohexanoyl-[acp]; (3R)-3-Hydroxyhexanoyl-[acyl-carrier protein]; trans-Hex-2-enoyl-[acp]; Hexanoyl-[acp]; 3-Oxooctanoyl-[acp]; trans-Oct-2-enoyl-[acp]; Octanoyl-[acp]; 3-Oxodecanoyl-[acp]; trans-Dec-2-enoyl-[acp]; Decanoyl-[acp]; 3-Oxododecanoyl-[acp]; (3R)-3-Hydroxydodecanoyl-[acyl-carrier protein]; trans-Dodec-2-enoyl-[acp]; 3-Oxotetradecanoyl-[acp]; trans-Tetradec-2-enoyl-[acp]; Tetradecanoyl-[acp]; 3-Oxohexadecanoyl-[acp]; trans-Hexadec-2-enoyl-[acp]; Hexadecanoyl-[acp]; Octanoic acid; Tetradecanoic acid; (9Z)-Hexadecenoic acid; 3-Oxostearoyl-[acp]; (3R)-3-Hydroxyoctadecanoyl-[acyl-carrier protein]; (2E)-Octadecenoyl-[acp]; Hexadecenoyl-[acyl-carrier protein]; Long-chain acyl-[acyl-carrier protein]; n-7 Unsaturated acyl-[acyl-carrier protein]

## Modules complete in this genome
  beta-Oxidation, acyl-CoA synthesis (M00086)
  Fatty acid biosynthesis, initiation (M00082)
  Fatty acid biosynthesis, elongation (M00083)

## Related pathways
  Citrate cycle (TCA cycle); Fatty acid elongation; Fatty acid degradation; beta-Alanine metabolism; Glycerolipid metabolism; Glycerophospholipid metabolism; Pyruvate metabolism; Lipoic acid metabolism
